Tricarboxylic acid cycle in Cutibacterium porci

Class: Carbohydrate metabolism. Proteins placed by automatic annotation (unreviewed entries).

Sub-pathway: (S)-malate from fumarate
Step 1 of 1: fumarate hydratase (EC 4.2.1.2). Genes: fumC (FYJ43_00640, A0A7K0J3U1)
  (S)-malate = fumarate + H2O [RHEA:12460]

Sub-pathway: isocitrate from oxaloacetate
Step 1 of 2: citrate synthase (unknown stereospecificity) (EC 2.3.3.16); citrate (Si)-synthase (EC 2.3.3.1). Genes: FYJ43_00545 (A0A7K0J3S7), FYJ43_10425 (A0A7K0J9D0)
  oxaloacetate + acetyl-CoA + H2O = citrate + CoA + H(+) [RHEA:16845]
Step 2 of 2: aconitate hydratase (EC 4.2.1.3). Genes: acnA (FYJ43_05955, A0A7K0J6K5)
  citrate = D-threo-isocitrate [RHEA:10336]

Sub-pathway: succinyl-CoA from 2-oxoglutarate (dehydrogenase route)
Step 1 of 1: dihydrolipoyllysine-residue succinyltransferase (EC 2.3.1.61); oxoglutarate dehydrogenase (succinyl-transferring) (EC 1.2.4.2). Genes: FYJ43_04985 (A0A7K0J646)
  N(6)-[(R)-dihydrolipoyl]-L-lysyl-[protein] + succinyl-CoA = N(6)-[(R)-S(8)-succinyldihydrolipoyl]-L-lysyl-[protein] + CoA [RHEA:15213]
  N(6)-[(R)-lipoyl]-L-lysyl-[protein] + 2-oxoglutarate + H(+) = N(6)-[(R)-S(8)-succinyldihydrolipoyl]-L-lysyl-[protein] + CO2 [RHEA:12188]

Sub-pathway: succinate from succinyl-CoA (ligase route)
Step 1 of 1: succinate--CoA ligase (ADP-forming) (EC 6.2.1.5); succinate--CoA ligase (GDP-forming) (EC 6.2.1.4). Genes: sucD (FYJ43_08160, A0A7K0J7R9), sucC (FYJ43_08165, A0A7K0J7S6)
  succinate + ATP + CoA = succinyl-CoA + ADP + phosphate [RHEA:17661]
  GTP + succinate + CoA = succinyl-CoA + GDP + phosphate [RHEA:22120]
